Organism: Capsicum annuum
Source: MapMan bin assignment (PLAZA 5.0)

Subunit alpha (1):
CAN.G549.6

Subunit beta (3):
CAN.G553.16, CAN.G65.110, CAN.G758.16

MapMan bin: Cellular respiration > pyruvate oxidation > mitochondrial pyruvate dehydrogenase complex > component E1 heterodimer
Identifier: 2.2.1.1
Parent bin: Cellular respiration > pyruvate oxidation > mitochondrial pyruvate dehydrogenase complex
Child terms with annotated genes: Cellular respiration > pyruvate oxidation > mitochondrial pyruvate dehydrogenase complex > component E1 heterodimer > subunit alpha (1); Cellular respiration > pyruvate oxidation > mitochondrial pyruvate dehydrogenase complex > component E1 heterodimer > subunit beta (3)
